Organism: Rattus norvegicus (translated from human by orthology)

Regulation collected from pathway and interaction resources:
- Foxp3 regulates transcription of [this gene product] [HTRIdb; PMID 20554955]

Target: A0A8I5ZKU6
Identifier: A0A8I5ZKU6